Pathway: Glycine, serine and threonine metabolism - Porphyromonas sp. oral taxon 275
KEGG pathway porp00260
Organism: Porphyromonas sp. oral taxon 275 (Prokaryotes > Bacteria > Bacteroidota > Porphyromonas)
The steps and any description are KEGG's general ones. This genome's genes are matched to them by orthology.
Class: Metabolism > Amino acid metabolism

Glycine cleavage system (module M00621, complete in this genome)
(1) Glycine + Lipoylprotein <=> [Protein]-S8-aminomethyldihydrolipoyllysine + CO2 (R03425, EC 1.4.4.2). Catalysed by glycine cleavage system P protein (glycine dehydrogenase): gcvP (J4862_03960).
(2) [Protein]-S8-aminomethyldihydrolipoyllysine + Tetrahydrofolate <=> Dihydrolipoylprotein + 5,10-Methylenetetrahydrofolate + Ammonia (R04125, EC 2.1.2.10). Catalysed by glycine cleavage system T protein (aminomethyltransferase): gcvT (J4862_02480).
(3) Dihydrolipoylprotein => Lipoylprotein. Dihydrolipoylprotein + NAD+ <=> Lipoylprotein + NADH + H+ (R03815, EC 1.8.1.4). Catalysed by dihydrolipoyl dehydrogenase: lpdA (J4862_03650), lpdA (J4862_04190).
(4) From the substrate of step 2: Glycine + Tetrahydrofolate => Ammonia + 5,10-Methylenetetrahydrofolate. Glycine + Tetrahydrofolate + NAD+ <=> 5,10-Methylenetetrahydrofolate + Ammonia + CO2 + NADH + H+ (R01221, EC 1.4.1.27). Catalysed by glycine cleavage system P protein (glycine dehydrogenase): gcvP; dihydrolipoyl dehydrogenase: lpdA; glycine cleavage system T protein (aminomethyltransferase): gcvT; glycine cleavage system H protein: gcvH (J4862_03145).

Serine biosynthesis, glycerate-3P => serine (module M00020, partly present)
(1) 3-Phospho-D-glycerate <=> 3-Phosphonooxypyruvate. 3-Phospho-D-glycerate + NAD+ <=> 3-Phosphonooxypyruvate + NADH + H+ (R01513, EC 1.1.1.95). Catalysed by D-3-phosphoglycerate dehydrogenase / 2-oxoglutarate reductase: J4862_08305.
(2) 3-Phosphonooxypyruvate <=> O-Phospho-L-serine. O-Phospho-L-serine + 2-Oxoglutarate <=> 3-Phosphonooxypyruvate + L-Glutamate (R04173, EC 2.6.1.52). Catalysed by phosphoserine aminotransferase: serC (J4862_08310).
(3) O-Phospho-L-serine => L-Serine. Reaction R00582. No gene is listed for this step.

Further reactions
* L-Aspartate => 4-Phospho-L-aspartate. ATP + L-Aspartate <=> ADP + 4-Phospho-L-aspartate (R00480, EC 2.7.2.4). Catalysed by aspartate kinase: J4862_04090.
* 4-Phospho-L-aspartate => L-Aspartate 4-semialdehyde. L-Aspartate 4-semialdehyde + Orthophosphate + NADP+ <=> 4-Phospho-L-aspartate + NADPH + H+ (R02291, EC 1.2.1.11). Catalysed by aspartate-semialdehyde dehydrogenase: J4862_08780.
* Glycine <=> L-Serine. 5,10-Methylenetetrahydrofolate + Glycine + H2O <=> Tetrahydrofolate + L-Serine (R00945, EC 2.1.2.1). Catalysed by glycine hydroxymethyltransferase: J4862_03445.
* Glycine <=> L-2-Amino-3-oxobutanoic acid. Acetyl-CoA + Glycine <=> CoA + L-2-Amino-3-oxobutanoic acid (R00371, EC 2.3.1.29). Catalysed by glycine C-acetyltransferase: kbl (J4862_02910).
* L-Serine => Phosphatidylserine. CDP-diacylglycerol + L-Serine <=> CMP + Phosphatidylserine (R01800, EC 2.7.8.8). Catalysed by CDP-diacylglycerol---serine O-phosphatidyltransferase: J4862_00350.
* 2-Phospho-D-glycerate <=> 3-Phospho-D-glycerate (R01518, EC 5.4.2.11). Catalysed by 2,3-bisphosphoglycerate-dependent phosphoglycerate mutase: gpmA (J4862_02615).

Modules complete in this genome
* Glycine cleavage system (M00621)
